Organism: Petunia axillaris
Source: MapMan bin assignment (PLAZA 5.0)

Genes assigned to this bin (1):
- Peaxi162Scf00589g00320

MapMan bin: Multi-process regulation > phosphatidylinositol and inositol phosphate system > biosynthesis > phosphatidylinositol kinase activities > phosphatidylinositol 4-kinase activities > phosphatidylinositol 4-kinase (PI4K-beta)
Identifier: 27.5.1.4.2.2
Parent bin: Multi-process regulation > phosphatidylinositol and inositol phosphate system > biosynthesis > phosphatidylinositol kinase activities > phosphatidylinositol 4-kinase activities
